Purine and Pyrimidine Biosynthesis in Lysinimicrobium rhizosphaerae NBRC 109397
Subsystem of EMBL GEMs Lysinimicrobium rhizosphaerae NBRC 109397, a genome-scale metabolic model of Lysinimicrobium rhizosphaerae NBRC 109397. It holds 23 reactions and 22 genes.
The model file names no subsystems; reactions are grouped by the subsystem or pathway that their identifiers have in BiGG, VMH, KEGG or MetaCyc, so a group may be only a fragment of its pathway.

1. Adenylosuccinate synthase (ADSS), EC 6.3.4.4
   L-Aspartate + GTP + IMP → N6-(1,2-Dicarboxyethyl)-AMP + GDP + 2 H+ + Phosphate  (cytosol)
   Genes: WP_062313213.1

2. Adenylsuccinate lyase (ADSL1r), EC 4.3.2.2
   N6-(1,2-Dicarboxyethyl)-AMP ⇌ AMP + Fumarate  (cytosol)
   Genes: WP_062314179.1

3. Adenylosuccinate lyase (ADSL2r), EC 4.3.2.2
   (S)-2-[5-Amino-1-(5-phospho-D-ribosyl)imidazole-4-carboxamido]succinate ⇌ 5-Amino-1-(5-Phospho-D-ribosyl)imidazole-4-carboxamide + Fumarate  (cytosol)
   Genes: WP_062314179.1

4. Phosphoribosylaminoimidazolecarboxamide formyltransferase (AICART), EC 2.1.2.3
   10-Formyltetrahydrofolate + 5-Amino-1-(5-Phospho-D-ribosyl)imidazole-4-carboxamide ⇌ 5-Formamido-1-(5-phospho-D-ribosyl)imidazole-4-carboxamide + 5,6,7,8-Tetrahydrofolate  (cytosol)
   Genes: WP_062311974.1

5. IMP cyclohydrolase (IMPC), EC 3.5.4.10
   H2O + IMP ⇌ 5-Formamido-1-(5-phospho-D-ribosyl)imidazole-4-carboxamide  (cytosol)
   Genes: WP_062311974.1

6. Phosphoribosylglycinamide formyltransferase (GARFT), EC 2.1.2.2
   10-Formyltetrahydrofolate + N1-(5-Phospho-D-ribosyl)glycinamide ⇌ N2-Formyl-N1-(5-phospho-D-ribosyl)glycinamide + H+ + 5,6,7,8-Tetrahydrofolate  (cytosol)
   Genes: WP_062311973.1

7. Phosphoribosylformylglycinamidine synthase (PRFGS), EC 6.3.5.3
   ATP + N2-Formyl-N1-(5-phospho-D-ribosyl)glycinamide + L-Glutamine + H2O → ADP + 2-(Formamido)-N1-(5-phospho-D-ribosyl)acetamidine + L-Glutamate + H+ + Phosphate  (cytosol)
   Genes: WP_062313141.1 and WP_062313191.1

8. Phosphoribosylaminoimidazole synthase (PRAIS), EC 6.3.3.1
   ATP + 2-(Formamido)-N1-(5-phospho-D-ribosyl)acetamidine → ADP + 5-amino-1-(5-phospho-D-ribosyl)imidazole + 2 H+ + Phosphate  (cytosol)
   Genes: WP_062313116.1

9. Aspartate carbamoyltransferase (ASPCT), EC 2.1.3.2
   L-Aspartate + Carbamoyl phosphate → N-Carbamoyl-L-aspartate + H+ + Phosphate  (cytosol)
   Genes: WP_062311684.1

10. Dihydroorotase (DHORTS), EC 3.5.2.3
   (S)-Dihydroorotate + H2O ⇌ N-Carbamoyl-L-aspartate + H+  (cytosol)
   Genes: WP_062311685.1

11. CTP synthase (glutamine) (CTPS2), EC 6.3.4.2
   ATP + L-Glutamine + H2O + UTP → ADP + CTP + L-Glutamate + 2 H+ + Phosphate  (cytosol)
   Genes: WP_062314752.1

12. Dihydoorotic acid dehydrogenase (quinone8) (DHORD2)
   (S)-Dihydroorotate + Ubiquinone-8 → Orotate + Ubiquinol-8  (cytosol)
   Genes: WP_062311560.1

13. Orotate phosphoribosyltransferase (ORPT), EC 2.4.2.10
   Orotidine 5'-phosphate + Diphosphate ⇌ Orotate + 5-Phospho-alpha-D-ribose 1-diphosphate  (cytosol)
   Genes: WP_062313227.1

14. Glutamine phosphoribosyldiphosphate amidotransferase (GLUPRT), EC 2.4.2.14
   L-Glutamine + H2O + 5-Phospho-alpha-D-ribose 1-diphosphate → L-Glutamate + Diphosphate + 5-Phospho-beta-D-ribosylamine  (cytosol)
   Genes: WP_062312825.1 or WP_062313118.1

15. Phosphoribosylglycinamide synthase (PRAGSr), EC 6.3.4.13
   ATP + Glycine + 5-Phospho-beta-D-ribosylamine ⇌ ADP + N1-(5-Phospho-D-ribosyl)glycinamide + H+ + Phosphate  (cytosol)
   Genes: WP_062313201.1

16. GAR transformylase-T (GART), EC 2.1.2.-
   ATP + Formate + N1-(5-Phospho-D-ribosyl)glycinamide → ADP + N2-Formyl-N1-(5-phospho-D-ribosyl)glycinamide + H+ + Phosphate  (cytosol)
   Genes: WP_062313221.1

17. Dihydroorotic acid (menaquinone-8) (DHORD5)
   (S)-Dihydroorotate + Menaquinone 8 → Menaquinol 8 + Orotate  (cytosol)
   Genes: WP_062311560.1

18. Dihydoorotic acid dehydrogenase  irreversible (DHORDi), EC 1.3.99.11
   (S)-Dihydroorotate + O2 → Hydrogen peroxide + Orotate  (cytosol)
   Genes: WP_062311761.1

19. IMP dehydrogenase (IMPD), EC 1.1.1.205
   H2O + IMP + NAD+ → H+ + NADH + Xanthosine 5'-phosphate  (cytosol)
   Genes: WP_062314607.1

20. GMP synthase (GMPS), EC 6.3.5.2
   ATP + Ammonium + Xanthosine 5'-phosphate → AMP + GMP + 2 H+ + Diphosphate  (cytosol)
   Genes: WP_062314586.1

21. GMP synthase (GMPS2), EC 6.3.5.2
   ATP + L-Glutamine + H2O + Xanthosine 5'-phosphate → AMP + L-Glutamate + GMP + 2 H+ + Diphosphate  (cytosol)
   Genes: WP_062311956.1 or WP_062314586.1

22. Orotidine-5'-phosphate decarboxylase (OMPDC), EC 4.1.1.23
   H+ + Orotidine 5'-phosphate → CO2 + UMP  (cytosol)
   Genes: WP_062311688.1

23. Phosphoribosylaminoimidazolesuccinocarboxamide synthase (PRASCSi), EC 6.3.2.6
   5-amino-1-(5-phospho-D-ribosyl)imidazole-4-carboxylate + L-Aspartate + ATP → (S)-2-[5-Amino-1-(5-phospho-D-ribosyl)imidazole-4-carboxamido]succinate + ADP + H+ + Phosphate  (cytosol)
   Genes: WP_062313199.1

Genes: WP_062314179.1, WP_062313213.1, WP_062311974.1, WP_062311684.1, WP_062314752.1, WP_062311560.1, WP_062311761.1, WP_062311685.1, WP_062311973.1, WP_062313221.1, WP_062312825.1, WP_062313118.1, WP_062314586.1, WP_062311956.1, WP_062314607.1, WP_062311688.1, WP_062313227.1, WP_062313201.1, WP_062313116.1, WP_062313199.1, WP_062313141.1, WP_062313191.1